Organism: Punica granatum
Source: MapMan bin assignment (PLAZA 5.0)

Genes assigned to this bin (1):
- PGR083G2145

MapMan bin: RNA processing > messenger ribonucleoparticle (mRNP) export > TREX-2 mRNP trafficking complex > component DSS1/Sem1
Identifier: 16.10.2.4
Parent bin: RNA processing > messenger ribonucleoparticle (mRNP) export > TREX-2 mRNP trafficking complex
